EMBL GEMs Psychromonas arctica DSM 14288: Nitrogen metabolism
Organism: Psychromonas arctica DSM 14288
12 reactions and 10 genes.
The model file names no subsystems; reactions are grouped by the subsystem or pathway that their identifiers have in BiGG, VMH, KEGG or MetaCyc, so a group may be only a fragment of its pathway.

reaction | equation | compartment | EC | gene rule | PMID
42A12BOOXpp: 4-(2-Aminoethyl)-1,2-benzenediol:oxygen oxidoreductase(deaminating)(flavin-containing) | Dopamine + H2O + O2 -> 3,4-Dihydroxyphenylacetaldehyde + Hydrogen peroxide + Ammonium | periplasm | 1.4.99.4 | - | -
ALLTN: Allantoinase | Allantoin + H2O -> Allantoate + H+ | cytosol | 3.5.2.5 | - | -
CYNTAH: Cyanate aminohydrolase | Cyanate + 3 H+ + Bicarbonate -> 2 CO2 + Ammonium | cytosol | 4.2.1.104 | - | -
GLYCL_2: GLYCL 2 | CO2 + 5,10-Methylenetetrahydrofolate + NADH + Ammonium -> Glycine + NAD+ + 5,6,7,8-Tetrahydrofolate | cytosol | 2.1.2.10 | WP_028867256.1 | -
NHFRBO: NADH:flavorubredoxin oxidoreductase | H+ + NADH + 2 Nitric oxide -> H2O + Nitrous oxide + NAD+ | cytosol | 1.7.1.14 | WP_028867845.1 and WP_028867846.1 | -
NO3R1bpp: Nitrate reductase (Ubiquinol-8) | Ubiquinol-8 [cytosol] + Nitrate [periplasm] -> Ubiquinone-8 [cytosol] + H2O [periplasm] + Nitrite [periplasm] | several | - | WP_028870390.1 and WP_028870391.1 and WP_028870392.1 | -
NO3R2bpp: Nitrate reductase (Menaquinol-8) (periplasm) | Menaquinol 8 [cytosol] + Nitrate [periplasm] -> Menaquinone 8 [cytosol] + H2O [periplasm] + Nitrite [periplasm] | several | 1.7.99.4 | WP_028870390.1 and WP_028870391.1 and WP_028870392.1 | -
NODOx: Nitric oxide dioxygenase | NADH + 2 Nitric oxide + 2 O2 -> H+ + NAD+ + 2 Nitrate | cytosol | 1.14.12.17 | WP_028869711.1 | -
NAR_syn: Ferredoxin-nitrate reductase | 2 H+ + Nitrate + 2 Reduced ferredoxin -> H2O + Nitrite + 2 Oxidized ferredoxin | cytosol | 1.7.7.2 | WP_028868405.1 | -
NODOy: Nitric oxide dioxygenase | NADPH + 2 Nitric oxide + 2 O2 -> H+ + NADP+ + 2 Nitrate | cytosol | 1.14.12.17 | WP_028869711.1 | -
NORZpp: Nitric Oxide reductase (cytochrome b) periplasmic | Menaquinol 8 [cytosol] + 2 Nitric oxide [periplasm] -> Menaquinone 8 [cytosol] + H2O [periplasm] + Nitrous oxide [periplasm] | several | - | WP_028868285.1 | -
UGLYCH: Ureidoglycolate hydrolase | 2 H+ + H2O + (-)-Ureidoglycolate -> CO2 + Glyoxylate + 2 Ammonium | cytosol | 3.5.3.19 | WP_028868824.1 | -

Genes: WP_028867256.1, WP_028868405.1, WP_028867845.1, WP_028867846.1, WP_028870390.1, WP_028870391.1, WP_028870392.1, WP_028869711.1, WP_028868285.1, WP_028868824.1